3-deoxy-D-manno-octulosonate biosynthesis in Octadecabacter antarcticus 307

Class: Carbohydrate biosynthesis. Proteins placed by automatic annotation (unreviewed entries).

Sub-pathway: 3-deoxy-D-manno-octulosonate from D-ribulose 5-phosphate
Step 2 of 3: 3-deoxy-8-phosphooctulonate synthase (EC 2.5.1.55). Genes: kdsA (OAN307_c08080, M9R875)
  D-arabinose 5-phosphate + phosphoenolpyruvate + H2O = 3-deoxy-alpha-D-manno-2-octulosonate-8-phosphate + phosphate [RHEA:14053]
